A6HEG3
Organism: Rattus norvegicus (translated from human by orthology)
Evidence: text mining, prediction, high-throughput screens or automatic expansion of pathway diagrams; not curated as such by hand
Identifier: A6HEG3

Text-mined or predicted regulation:
1. A6JJR8 acts on A6HEG3 [NetworKIN; PMID 17570479]
2. Cdk1 (Cyclin-dependent kinase 1) acts on A6HEG3 [NetworKIN; PMID 17570479]
3. Gsk3b acts on A6HEG3 [NetworKIN; PMID 17570479]
4. Transcription factors without a cited paper, each regulates transcription of A6HEG3: A0A8I5ZMQ8, Fos [PAZAR, DoRothEA confidence D]; Egr1 [HOCOMOCO, PAZAR, DoRothEA confidence C]; Epas1 [ReMap, DoRothEA confidence D]